AGORA2 Shigella sonnei 3226 85: Urea cycle
Organism: Shigella sonnei 3226 85
7 reactions and 8 genes.

reaction | equation | compartment | EC | gene rule | PMID
N-acetylglutamate synthase | Acetyl-CoA + L-glutamate -> N-acetyl-L-glutamate(2-) + Coenzyme A + proton | cytosol | 2.3.1.1 | Shigella_sonnei_3226_85__.RAST.CDS.3931 | -
Acetylornithine deacetylase, reversible | N(2)-acetyl-L-ornithine + Water <-> Acetate + Ornithine | cytosol | 3.5.1.14, 3.5.1.16 | Shigella_sonnei_3226_85__.RAST.CDS.1192 | -
ornithine carbamoyltransferase | Carbamoyl phosphate + Ornithine <-> L-citrulline + proton + hydrogenphosphate | cytosol | 2.1.3.3 | Shigella_sonnei_3226_85__.RAST.CDS.159 | -
Ornithine Decarboxylase | proton + Ornithine -> Carbon dioxide + Putrescine | cytosol | 4.1.1.17 | Shigella_sonnei_3226_85__.RAST.CDS.4103 or Shigella_sonnei_3226_85__.RAST.CDS.4101 or Shigella_sonnei_3226_85__.RAST.CDS.1151 | -
Spermidine Synthase | S-Adenosylmethioninamine + Putrescine -> 5-Methylthioadenosine + proton + Spermidine | cytosol | 2.5.1.16 | Shigella_sonnei_3226_85__.RAST.CDS.488 | -
N-acetyl-g-glutamyl-phosphate reductase | 2-acetamido-5-oxopentanoate + Nicotinamide adenine dinucleotide phosphate + hydrogenphosphate <-> N-acetyl-L-gamma-glutamyl phosphate(3-) + proton + Nicotinamide adenine dinucleotide phosphate - reduced | cytosol | 1.2.1.38 | Shigella_sonnei_3226_85__.RAST.CDS.1193 | -
L-Glutamate 5-Semialdehyde Dehydratase (Spontaneous) | L-Glutamate 5-semialdehyde -> 1-Pyrroline-5-carboxylate + Water + proton | cytosol | - | - | -

Genes: Shigella_sonnei_3226_85__.RAST.CDS.3931, Shigella_sonnei_3226_85__.RAST.CDS.1192, Shigella_sonnei_3226_85__.RAST.CDS.1193, Shigella_sonnei_3226_85__.RAST.CDS.159, Shigella_sonnei_3226_85__.RAST.CDS.4103, Shigella_sonnei_3226_85__.RAST.CDS.4101, Shigella_sonnei_3226_85__.RAST.CDS.1151, Shigella_sonnei_3226_85__.RAST.CDS.488